Organism: Methylocapsa palsarum. Proteins placed by automatic annotation (unreviewed entries).

Member: magnesium-protoporphyrin IX monomethyl ester (oxidative) cyclase (EC 1.14.13.81). Genes: acsF (SAMN05444581_11447, A0A1I4BDA9)
  Mg-protoporphyrin IX 13-monomethyl ester + 3 NADPH + 3 O2 + 2 H(+) = 3,8-divinyl protochlorophyllide a + 3 NADP(+) + 5 H2O [RHEA:33235]
Member: 3,8-divinyl protochlorophyllide a 8-vinyl-reductase (NADPH) (EC 1.3.1.75). Genes: SAMN05444581_1259 (A0A1I4CPQ0)
  protochlorophyllide a + NADP(+) = 3,8-divinyl protochlorophyllide a + NADPH + H(+) [RHEA:48884]

Pathway: chlorophyll biosynthesis (porphyrin-containing compound metabolism) in Methylocapsa palsarum.
